Solute transport > carrier-mediated transport > VIT family
Vaccinium macrocarpon, MapMan bin assignment (PLAZA 5.0)

Identifier: 24.2.12
Parent bin: Solute transport > carrier-mediated transport
Child terms with annotated genes: Solute transport > carrier-mediated transport > VIT family > metal cation transporter (MEB) (1); Solute transport > carrier-mediated transport > VIT family > iron cation transporter (VTL) (2)

Solute transport > carrier-mediated transport > VIT family > metal cation transporter (MEB) (1):
vmacro06479

Solute transport > carrier-mediated transport > VIT family > iron cation transporter (VTL) (2):
vmacro22912, vmacro22913
